Purine and Pyrimidine Biosynthesis in Pseudovibrio axinellae DSM 24994
Subsystem of EMBL GEMs Pseudovibrio axinellae DSM 24994, a genome-scale metabolic model of Pseudovibrio axinellae DSM 24994. It holds 24 reactions and 24 genes.
The model file names no subsystems; reactions are grouped by the subsystem or pathway that their identifiers have in BiGG, VMH, KEGG or MetaCyc, so a group may be only a fragment of its pathway.

reaction | equation | compartment | EC | gene rule | PMID
Adenylosuccinate synthase | L-Aspartate + GTP + IMP => N6-(1,2-Dicarboxyethyl)-AMP + GDP + 2 H+ + Phosphate | cytosol | 6.3.4.4 | WP_068004122.1 | -
Adenylsuccinate lyase | N6-(1,2-Dicarboxyethyl)-AMP <=> AMP + Fumarate | cytosol | 4.3.2.2 | WP_068003932.1 | -
Adenylosuccinate lyase | (S)-2-[5-Amino-1-(5-phospho-D-ribosyl)imidazole-4-carboxamido]succinate <=> 5-Amino-1-(5-Phospho-D-ribosyl)imidazole-4-carboxamide + Fumarate | cytosol | 4.3.2.2 | WP_068003932.1 | -
Phosphoribosylaminoimidazolecarboxamide formyltransferase | 10-Formyltetrahydrofolate + 5-Amino-1-(5-Phospho-D-ribosyl)imidazole-4-carboxamide <=> 5-Formamido-1-(5-phospho-D-ribosyl)imidazole-4-carboxamide + 5,6,7,8-Tetrahydrofolate | cytosol | 2.1.2.3 | WP_068004735.1 | -
IMP cyclohydrolase | H2O + IMP <=> 5-Formamido-1-(5-phospho-D-ribosyl)imidazole-4-carboxamide | cytosol | 3.5.4.10 | WP_068004735.1 | -
Phosphoribosylglycinamide formyltransferase | 10-Formyltetrahydrofolate + N1-(5-Phospho-D-ribosyl)glycinamide <=> N2-Formyl-N1-(5-phospho-D-ribosyl)glycinamide + H+ + 5,6,7,8-Tetrahydrofolate | cytosol | 2.1.2.2 | WP_068009544.1 | -
Phosphoribosylformylglycinamidine synthase | ATP + N2-Formyl-N1-(5-phospho-D-ribosyl)glycinamide + L-Glutamine + H2O => ADP + 2-(Formamido)-N1-(5-phospho-D-ribosyl)acetamidine + L-Glutamate + H+ + Phosphate | cytosol | 6.3.5.3 | WP_068002796.1 | -
Phosphoribosylaminoimidazole synthase | ATP + 2-(Formamido)-N1-(5-phospho-D-ribosyl)acetamidine => ADP + 5-amino-1-(5-phospho-D-ribosyl)imidazole + 2 H+ + Phosphate | cytosol | 6.3.3.1 | WP_068009546.1 | -
Phosphoribosylaminoimidazole carboxylase | 5-amino-1-(5-phospho-D-ribosyl)imidazole + ATP + Bicarbonate => 5-phosphoribosyl-5-carboxyaminoimidazole + ADP + H+ + Phosphate | cytosol | 6.3.4.18 | WP_068003971.1 | -
Phosphoribosylaminoimidazole carboxylase (mutase rxn) | 5-amino-1-(5-phospho-D-ribosyl)imidazole-4-carboxylate <=> 5-phosphoribosyl-5-carboxyaminoimidazole | cytosol | 5.4.99.18 | WP_068003980.1 | -
Aspartate carbamoyltransferase | L-Aspartate + Carbamoyl phosphate => N-Carbamoyl-L-aspartate + H+ + Phosphate | cytosol | 2.1.3.2 | WP_074882269.1 | -
Dihydroorotase | (S)-Dihydroorotate + H2O <=> N-Carbamoyl-L-aspartate + H+ | cytosol | 3.5.2.3 | WP_068005366.1 or WP_068010367.1 | -
CTP synthase (glutamine) | ATP + L-Glutamine + H2O + UTP => ADP + CTP + L-Glutamate + 2 H+ + Phosphate | cytosol | 6.3.4.2 | WP_068001173.1 | -
Dihydoorotic acid dehydrogenase (quinone8) | (S)-Dihydroorotate + Ubiquinone-8 => Orotate + Ubiquinol-8 | cytosol | - | WP_068006127.1 | -
Orotate phosphoribosyltransferase | Orotidine 5'-phosphate + Diphosphate <=> Orotate + 5-Phospho-alpha-D-ribose 1-diphosphate | cytosol | 2.4.2.10 | WP_068005368.1 or WP_068011291.1 | -
Glutamine phosphoribosyldiphosphate amidotransferase | L-Glutamine + H2O + 5-Phospho-alpha-D-ribose 1-diphosphate => L-Glutamate + Diphosphate + 5-Phospho-beta-D-ribosylamine | cytosol | 2.4.2.14 | WP_068009481.1 | -
Phosphoribosylglycinamide synthase | ATP + Glycine + 5-Phospho-beta-D-ribosylamine <=> ADP + N1-(5-Phospho-D-ribosyl)glycinamide + H+ + Phosphate | cytosol | 6.3.4.13 | WP_068005861.1 or WP_068009546.1 | -
Dihydroorotic acid (menaquinone-8) | (S)-Dihydroorotate + Menaquinone 8 => Menaquinol 8 + Orotate | cytosol | - | WP_068006127.1 | -
IMP dehydrogenase | H2O + IMP + Nicotinamide adenine dinucleotide => H+ + Nicotinamide adenine dinucleotide - reduced + Xanthosine 5'-phosphate | cytosol | 1.1.1.205 | WP_068007292.1 | -
GMP synthase | ATP + Ammonium + Xanthosine 5'-phosphate => AMP + GMP + 2 H+ + Diphosphate | cytosol | 6.3.5.2 | WP_068003714.1 or WP_068007250.1 or WP_068010731.1 | -
Guanylate kinase  GMPdATP | DATP + GMP <=> DADP + GDP | cytosol | 2.7.4.8 | WP_068009503.1 | -
GMP synthase | ATP + L-Glutamine + H2O + Xanthosine 5'-phosphate => AMP + L-Glutamate + GMP + 2 H+ + Diphosphate | cytosol | 6.3.5.2 | WP_068003714.1 or WP_068007250.1 or WP_068010731.1 | -
Orotidine-5'-phosphate decarboxylase | H+ + Orotidine 5'-phosphate => CO2 + UMP | cytosol | 4.1.1.23 | WP_068005224.1 | -
Phosphoribosylaminoimidazolesuccinocarboxamide synthase | 5-amino-1-(5-phospho-D-ribosyl)imidazole-4-carboxylate + L-Aspartate + ATP => (S)-2-[5-Amino-1-(5-phospho-D-ribosyl)imidazole-4-carboxamido]succinate + ADP + H+ + Phosphate | cytosol | 6.3.2.6 | WP_068001949.1 | -

Genes: WP_068003932.1, WP_068004122.1, WP_068004735.1, WP_068003971.1, WP_068003980.1, WP_074882269.1, WP_068001173.1, WP_068006127.1, WP_068005366.1, WP_068010367.1, WP_068009544.1, WP_068009503.1, WP_068009481.1, WP_068003714.1, WP_068007250.1, WP_068010731.1, WP_068007292.1, WP_068005224.1, WP_068005368.1, WP_068011291.1, WP_068005861.1, WP_068009546.1, WP_068001949.1, WP_068002796.1